FMN biosynthesis in Corynebacterium alimapuense

Class: Cofactor biosynthesis. Proteins placed by automatic annotation (unreviewed entries).

Sub-pathway: FMN from riboflavin (ATP route)
Step 1 of 1: riboflavin kinase (EC 2.7.1.26); FAD synthase (EC 2.7.7.2). Genes: C5L39_03115 (A0A3M8K817)
  riboflavin + ATP = FMN + ADP + H(+) [RHEA:14357]
  FMN + ATP + H(+) = FAD + diphosphate [RHEA:17237]
